A KEGG organism pathway
Organism: Prionailurus bengalensis (leopard cat) (Eukaryotes > Animals > Mammals > Carnivora)
Projected from a reference pathway through KEGG orthologs, so not all of it need apply to this organism.

[Reaction sequence 1]
Step 1: Lactosylceramide => Lc3Cer. UDP-N-acetyl-D-glucosamine + Lactosylceramide <=> UDP + Lc3Cer (R05971, EC 2.4.1.206). Catalysed by beta-1,3-N-acetylglucosaminyltransferase 5: B3GNT5 (122491684).
Step 2: Lc3Cer => Lc4Cer. UDP-D-galactose + Lc3Cer <=> UDP + Lc4Cer (R06006, EC 2.4.1.86). Catalysed by beta-1,3-galactosyltransferase 5: B3GALT5 (122491157); beta-1,3-galactosyltransferase 1: B3GALT1 (122481414); beta-1,3-galactosyltransferase 2: B3GALT2 (122476101).

[Further reactions]
Lc3Cer => Paragloboside. UDP-D-galactose + Lc3Cer <=> UDP + Paragloboside (R05977, EC 2.4.1.275, 2.4.1.-). Catalysed by beta-1,4-galactosyltransferase 1: B4GALT1 (122475074); beta-1,4-galactosyltransferase 2: B4GALT2 (122480394); beta-1,4-galactosyltransferase 3: B4GALT3 (122476526); beta-1,4-galactosyltransferase 4: B4GALT4 (122491467).
Lc4Cer => 3'-isoLM1. CMP-N-acetylneuraminate + Lc4Cer <=> CMP + 3'-isoLM1 (R06153, EC 2.4.3.6). Catalysed by N-acetyllactosaminide alpha-2,3-sialyltransferase (sialyltransferase 6): ST3GAL3 (122480388); beta-galactoside alpha-2,3-sialyltransferase (sialyltransferase 4C): ST3GAL4 (122483130).
Lc4Cer => IV2Fuc-Lc4Cer. GDP-L-fucose + Lc4Cer <=> GDP + IV2Fuc-Lc4Cer (R06156, EC 2.4.1.69). Catalysed by galactoside 2-L-fucosyltransferase 1/2: FUT1 (122494860), FUT2 (122494868), 122494869.
IV2Fuc-Lc4Cer => Type IA glycolipid. UDP-N-acetyl-D-galactosamine + IV2Fuc-Lc4Cer <=> UDP + Type IA glycolipid (R06167, EC 2.4.1.40). Catalysed by histo-blood group ABO system transferase: 122474447, 122474451, 122474550, 122475149.
IV2Fuc-Lc4Cer => Type IB glycolipid. UDP-D-galactose + IV2Fuc-Lc4Cer <=> UDP + Type IB glycolipid (R06168, EC 2.4.1.37). Catalysed by histo-blood group ABO system transferase: 122474447, 122474451, 122474550, 122475149.
Lc4Cer => (Gal)3 (Glc)1 (GlcNAc)1 (Cer)1. UDP-D-galactose + Lc4Cer <=> UDP + G00038 (R06169, EC 2.4.1.87). Catalysed by N-acetyllactosaminide 3-alpha-galactosyltransferase: GGTA1 (122475015).
(Gal)3 (Glc)1 (GlcNAc)1 (Cer)1 => Type IB glycolipid. GDP-L-fucose + G00038 <=> GDP + Type IB glycolipid (R06170, EC 2.4.1.69). Catalysed by galactoside 2-L-fucosyltransferase 1/2: FUT1, FUT2, 122494869.
Paragloboside => nLc5Cer. UDP-N-acetyl-D-glucosamine + Paragloboside <=> UDP + nLc5Cer (R05975, EC 2.4.1.149). Catalysed by N-acetyllactosaminide beta-1,3-N-acetylglucosaminyltransferase: B3GNT2 (122496894); beta-1,3-N-acetylglucosaminyltransferase 3: B3GNT3 (122487077); beta-1,3-N-acetylglucosaminyltransferase 4: B3GNT4 (122470176).
nLc5Cer => nLc6Cer. UDP-D-galactose + nLc5Cer <=> UDP + nLc6Cer (R06033, EC 2.4.1.-). Catalysed by beta-1,4-galactosyltransferase 1: B4GALT1; beta-1,4-galactosyltransferase 3: B4GALT3; beta-1,4-galactosyltransferase 4: B4GALT4.
nLc6Cer => nLc7Cer. UDP-N-acetyl-D-glucosamine + nLc6Cer <=> UDP + nLc7Cer (R05974, EC 2.4.1.149). Catalysed by N-acetyllactosaminide beta-1,3-N-acetylglucosaminyltransferase: B3GNT2; beta-1,3-N-acetylglucosaminyltransferase 3: B3GNT3.
nLc6Cer => VI2Fuc-nLc6. GDP-L-fucose + nLc6Cer <=> GDP + VI2Fuc-nLc6 (R06035, EC 2.4.1.69). Catalysed by galactoside 2-L-fucosyltransferase 1/2: FUT1, FUT2, 122494869.
VI2Fuc-nLc6 => (Gal)3 (Glc)1 (GlcNAc)2 (LFuc)2 (Cer)1. GDP-L-fucose + VI2Fuc-nLc6 <=> GDP + G00081 (R06076, EC 2.4.1.152, 2.4.1.65). Catalysed by 4-galactosyl-N-acetylglucosaminide 3-alpha-L-fucosyltransferase: FUT9 (122489775); galactoside alpha-1,3-fucosyltransferase 4: FUT4 (122484223); galactoside alpha-1,3-fucosyltransferase 5: 122486768.
(Gal)3 (Glc)1 (GlcNAc)2 (LFuc)2 (Cer)1 => Trifucosyl Lewis y. GDP-L-fucose + G00081 <=> GDP + Trifucosyl Lewis y (R06227, EC 2.4.1.152, 2.4.1.65, 2.4.1.-). Catalysed by 4-galactosyl-N-acetylglucosaminide 3-alpha-L-fucosyltransferase: FUT9; galactoside alpha-1,3-fucosyltransferase 4: FUT4; galactoside alpha-1,3-fucosyltransferase 5: 122486768.
VI2Fuc-nLc6 => (Gal)4 (Glc)1 (GlcNAc)2 (LFuc)1 (Cer)1. UDP-D-galactose + VI2Fuc-nLc6 <=> UDP + G00083 (R06190, EC 2.4.1.37). Catalysed by histo-blood group ABO system transferase: 122474447, 122474451, 122474550, 122475149.
VI2Fuc-nLc6 => (Gal)3 (GalNAc)1 (Glc)1 (GlcNAc)2 (LFuc)1 (Cer)1. UDP-N-acetyl-D-galactosamine + VI2Fuc-nLc6 <=> UDP + G00072 (R06193, EC 2.4.1.40). Catalysed by histo-blood group ABO system transferase: 122474447, 122474451, 122474550, 122475149.
nLc6Cer => VI3NeuAc-nLc6Cer. CMP-N-acetylneuraminate + nLc6Cer <=> CMP + VI3NeuAc-nLc6Cer (R06037, EC 2.4.3.6). Catalysed by N-acetyllactosaminide alpha-2,3-sialyltransferase (sialyltransferase 10): ST3GAL6 (122491354).
nLc6Cer => V3Fuc-nLc6Cer. GDP-L-fucose + nLc6Cer <=> GDP + V3Fuc-nLc6Cer (R06038, EC 2.4.1.152, 2.4.1.65, 2.4.1.-). Catalysed by 4-galactosyl-N-acetylglucosaminide 3-alpha-L-fucosyltransferase: FUT9; galactoside alpha-1,3-fucosyltransferase 4: FUT4; galactoside alpha-1,3-fucosyltransferase 5: 122486768.
V3Fuc-nLc6Cer => V3Fuc,III3Fuc-nLc6Cer. GDP-L-fucose + V3Fuc-nLc6Cer <=> GDP + V3Fuc,III3Fuc-nLc6Cer (R06221, EC 2.4.1.152, 2.4.1.65, 2.4.1.-). Catalysed by 4-galactosyl-N-acetylglucosaminide 3-alpha-L-fucosyltransferase: FUT9; galactoside alpha-1,3-fucosyltransferase 4: FUT4; galactoside alpha-1,3-fucosyltransferase 5: 122486768.
nLc6Cer => (Gal)3 (Glc)1 (GlcNAc)3 (Cer)1. UDP-N-acetyl-D-glucosamine + nLc6Cer <=> UDP + G00077 (R06189, EC 2.4.1.150). Catalysed by N-acetyllactosaminide beta-1,6-N-acetylglucosaminyltransferase: GCNT2 (122489246).
nLc6Cer => III3Fuc-nLc6Cer. GDP-L-fucose + nLc6Cer <=> GDP + III3Fuc-nLc6Cer (R06230, EC 2.4.1.152, 2.4.1.65, 2.4.1.-). Catalysed by 4-galactosyl-N-acetylglucosaminide 3-alpha-L-fucosyltransferase: FUT9; galactoside alpha-1,3-fucosyltransferase 4: FUT4; galactoside alpha-1,3-fucosyltransferase 5: 122486768.
Paragloboside => IV3Gala-nLc4-Cer. UDP-D-galactose + Paragloboside <=> UDP + IV3Gala-nLc4-Cer (R05978, EC 2.4.1.87). Catalysed by N-acetyllactosaminide 3-alpha-galactosyltransferase: GGTA1.
IV3Gala-nLc4-Cer => Type II B antigen. GDP-L-fucose + IV3Gala-nLc4-Cer <=> GDP + Type II B antigen (R06027, EC 2.4.1.-). Catalysed by galactoside 2-L-fucosyltransferase 1/2: FUT1, FUT2, 122494869.
Paragloboside => IV2Fuc-nLc4Cer. GDP-L-fucose + Paragloboside <=> GDP + IV2Fuc-nLc4Cer (R06024, EC 2.4.1.69). Catalysed by galactoside 2-L-fucosyltransferase 1/2: FUT1, FUT2, 122494869.
IV2Fuc-nLc4Cer => Type II B antigen. UDP-D-galactose + IV2Fuc-nLc4Cer <=> UDP + Type II B antigen (R06029, EC 2.4.1.37). Catalysed by histo-blood group ABO system transferase: 122474447, 122474451, 122474550, 122475149.
IV2Fuc-nLc4Cer => III3,IV2Fuc-nLc4Cer. GDP-L-fucose + IV2Fuc-nLc4Cer <=> GDP + III3,IV2Fuc-nLc4Cer (R06095, EC 2.4.1.152, 2.4.1.65, 2.4.1.-). Catalysed by 4-galactosyl-N-acetylglucosaminide 3-alpha-L-fucosyltransferase: FUT9; galactoside alpha-1,3-fucosyltransferase 4: FUT4; galactoside alpha-1,3-fucosyltransferase 5: 122486768.
IV2Fuc-nLc4Cer => Type II A antigen. UDP-N-acetyl-D-galactosamine + IV2Fuc-nLc4Cer <=> UDP + Type II A antigen (R06187, EC 2.4.1.40). Catalysed by histo-blood group ABO system transferase: 122474447, 122474451, 122474550, 122475149.
Paragloboside => III3Fuc-nLc4Cer. GDP-L-fucose + Paragloboside <=> GDP + III3Fuc-nLc4Cer (R06025, EC 2.4.1.152, 2.4.1.65, 2.4.1.-). Catalysed by 4-galactosyl-N-acetylglucosaminide 3-alpha-L-fucosyltransferase: FUT9; galactoside alpha-1,3-fucosyltransferase 4: FUT4; galactoside alpha-1,3-fucosyltransferase 5: 122486768.
Paragloboside => Sialyl-3-paragloboside. CMP-N-acetylneuraminate + Paragloboside <=> CMP + Sialyl-3-paragloboside (R06026, EC 2.4.3.6). Catalysed by N-acetyllactosaminide alpha-2,3-sialyltransferase (sialyltransferase 10): ST3GAL6.
Sialyl-3-paragloboside => 3',8'-LD1. CMP-N-acetylneuraminate + Sialyl-3-paragloboside <=> CMP + 3',8'-LD1 (R06032, EC 2.4.3.8). Catalysed by alpha-N-acetylneuraminate alpha-2,8-sialyltransferase (sialyltransferase 8A): ST8SIA1 (122473547).
Sialyl-3-paragloboside => IV3NeuAc,III3Fuc-nLc4Cer. GDP-L-fucose + Sialyl-3-paragloboside <=> GDP + IV3NeuAc,III3Fuc-nLc4Cer (R06075, EC 2.4.1.65, 2.4.1.-). Catalysed by galactoside alpha-1,3-fucosyltransferase 4: FUT4; galactoside alpha-1,3-fucosyltransferase 5: 122486768; galactoside alpha-1,3-fucosyltransferase 7: FUT7 (122475115).
Sialyl-3-paragloboside => IV4GalNAcb-SPG ganglioside. Sialyl-3-paragloboside + UDP-N-acetyl-D-galactosamine <=> IV4GalNAcb-SPG ganglioside + UDP (R13169, EC 2.4.1.165). Catalysed by beta-1,4-N-acetylgalactosaminyltransferase 2: B4GALNT2 (122484673).
Paragloboside => IV4Gala-nLc4-Cer. UDP-D-galactose + Paragloboside <=> UDP + IV4Gala-nLc4-Cer (R11375, EC 2.4.1.228). Catalysed by lactosylceramide 4-alpha-galactosyltransferase: A4GALT (122472858).
Paragloboside => PX2. UDP-N-acetyl-D-galactosamine + Paragloboside <=> UDP + PX2 (R11378, EC 2.4.1.79). Catalysed by galactosylgalactosylglucosylceramide beta-D-acetylgalactosaminyltransferase: B3GALNT1 (122491774).
Gal-TypeIIA glycolipid => Type IIIH glycolipid. GDP-L-fucose + Gal-TypeIIA glycolipid <=> GDP + Type IIIH glycolipid (R06031, EC 2.4.1.69). Catalysed by galactoside 2-L-fucosyltransferase 1/2: FUT1, FUT2, 122494869.
Type IIIH glycolipid => Type IIIA glycolipid. UDP-N-acetyl-D-galactosamine + Type IIIH glycolipid <=> UDP + Type IIIA glycolipid (R06197, EC 2.4.1.40). Catalysed by histo-blood group ABO system transferase: 122474447, 122474451, 122474550, 122475149.
nLc8Cer => (Gal)4 (Glc)1 (GlcNAc)3 (LFuc)1 (Cer)1. GDP-L-fucose + nLc8Cer <=> GDP + G00084 (R06039, EC 2.4.1.152, 2.4.1.65, 2.4.1.-). Catalysed by 4-galactosyl-N-acetylglucosaminide 3-alpha-L-fucosyltransferase: FUT9; galactoside alpha-1,3-fucosyltransferase 4: FUT4; galactoside alpha-1,3-fucosyltransferase 5: 122486768.
(Gal)4 (Glc)1 (GlcNAc)3 (LFuc)1 (Cer)1 => (Gal)4 (Glc)1 (GlcNAc)3 (LFuc)2 (Cer)1. GDP-L-fucose + G00084 <=> GDP + G00085 (R06222, EC 2.4.1.152, 2.4.1.65, 2.4.1.-). Catalysed by 4-galactosyl-N-acetylglucosaminide 3-alpha-L-fucosyltransferase: FUT9; galactoside alpha-1,3-fucosyltransferase 4: FUT4; galactoside alpha-1,3-fucosyltransferase 5: 122486768.
(Gal)4 (Glc)1 (GlcNAc)3 (LFuc)2 (Cer)1 => (Gal)4 (Glc)1 (GlcNAc)3 (LFuc)3 (Cer)1. GDP-L-fucose + G00085 <=> GDP + G00086 (R06224, EC 2.4.1.152, 2.4.1.65, 2.4.1.-). Catalysed by 4-galactosyl-N-acetylglucosaminide 3-alpha-L-fucosyltransferase: FUT9; galactoside alpha-1,3-fucosyltransferase 4: FUT4; galactoside alpha-1,3-fucosyltransferase 5: 122486768.
(Gal)4 (GalNAc)1 (Glc)1 (GlcNAc)2 (LFuc)1 (Cer)1 => (Gal)4 (GalNAc)1 (Glc)1 (GlcNAc)2 (LFuc)2 (Cer)1. GDP-L-fucose + G00073 <=> GDP + G00074 (R06041, EC 2.4.1.69). Catalysed by galactoside 2-L-fucosyltransferase 1/2: FUT1, FUT2, 122494869.
(Gal)4 (GalNAc)1 (Glc)1 (GlcNAc)2 (LFuc)2 (Cer)1 => Type IIIAb. UDP-N-acetyl-D-galactosamine + G00074 <=> UDP + Type IIIAb (R06191, EC 2.4.1.40). Catalysed by histo-blood group ABO system transferase: 122474447, 122474451, 122474550, 122475149.
GDP-L-fucose + iso-nLc8Cer <=> GDP + Monofucosyllactoisooctaosylceramide (R06085, EC 2.4.1.69). Catalysed by galactoside 2-L-fucosyltransferase 1/2: FUT1, FUT2, 122494869.
GDP-L-fucose + Monofucosyllactoisooctaosylceramide <=> GDP + G00079 (R06086, EC 2.4.1.69). Catalysed by galactoside 2-L-fucosyltransferase 1/2: FUT1, FUT2, 122494869.
GDP-L-fucose + iso-nLc8Cer <=> GDP + Monofucosyllactoisooctaosylceramide (R06089, EC 2.4.1.69). Catalysed by galactoside 2-L-fucosyltransferase 1/2: FUT1, FUT2, 122494869.
GDP-L-fucose + Monofucosyllactoisooctaosylceramide <=> GDP + G00079 (R06090, EC 2.4.1.69). Catalysed by galactoside 2-L-fucosyltransferase 1/2: FUT1, FUT2, 122494869.

This pathway is Glycosphingolipid biosynthesis - lacto and neolacto series - Prionailurus bengalensis (leopard cat).
KEGG pathway pbg00601
Class: Metabolism > Glycan biosynthesis and metabolism

[Modules complete in this genome]
Glycosphingolipid biosynthesis, lacto-series, LacCer => Lc4Cer (M00070)
Glycosphingolipid biosynthesis, neolacto-series, LacCer => nLc4Cer (M00071)
